GMP biosynthesis in Desulfurobacterium thermolithotrophum DSM 11699

Class: Purine metabolism. Proteins placed by automatic annotation (unreviewed entries).

Sub-pathway: GMP from XMP (L-Gln route)
Step 1 of 1: GMP synthase (glutamine-hydrolyzing) (EC 6.3.5.2). Genes: guaA (Dester_0068, F0S0J9)
  XMP + L-glutamine + ATP + H2O = GMP + L-glutamate + AMP + diphosphate + 2 H(+) [RHEA:11680]
